Thymidylate biosynthesis in Halosolutus gelatinilyticus SQT-29-1

Genome GCF_023028105.1 (Euryarchaeota); 3 of 7 orthologous groups present.

- Dcd, dCTP deaminase (COG0717; EC 3.5.4.13): MUH00_RS05320 (WP_247002772.1, 160 aa), MUH00_RS13920 (WP_246999526.1, 200 aa)
- ThyA, Thymidylate synthase (COG0207; EC 2.1.1.45): MUH00_RS16180 (WP_247000335.1, 338 aa)
- Tmk, Thymidylate kinase (COG0125; EC 2.7.4.9): MUH00_RS11425 (WP_246998621.1, 203 aa), MUH00_RS21015 (WP_247004233.1, 234 aa)
Not found in this genome: NrdD (COG1328), Dut (COG0756), Dut2 (COG4508), ThyX (COG1351)
